Pseudomonas protegens FD6
=========================

Carbohydrate-active enzymes of this genome, by CAZy family (locus or protein name [GenBank protein]).
Taxonomy ID: 380021
Lineage: cellular organisms; Bacteria; Pseudomonadati; Pseudomonadota; Gammaproteobacteria; Pseudomonadales; Pseudomonadaceae; Pseudomonas; Pseudomonas chlororaphis group
Glycoside Hydrolases (GH) in 34 proteins; GlycosylTransferases (GT) in 45 proteins; Polysaccharide Lyases (PL) in 2 proteins; Carbohydrate Esterases (CE) in 4 proteins; Auxiliary Activitys (AA) in 5 proteins; Carbohydrate-Binding Modules (CBM) in 17 proteins

GH3 (2): DWF74_22810 [AXK56077.1]; DWF74_25860 [AXK56637.1]
GH13 (4): DWF74_01615 [AXK52119.1]; DWF74_01610 (TreS) [AXK52118.1]; DWF74_01555 [AXK52107.1]; DWF74_09345 (TreC) [AXK53548.1]
GH17 (1): DWF74_24535 [AXK57621.1]
GH17+GT2 (1): DWF74_21780 [AXK55883.1]
GH18 (1): DWF74_22105 [AXK55945.1]
GH18+CBM12 (1): DWF74_26290 [AXK57636.1]
GH19 (2): DWF74_02970 [AXK52362.1]; DWF74_22195 [AXK55963.1]
GH23 (3): DWF74_06640 [AXK53033.1]; DWF74_25775 [AXK56621.1]; DWF74_21335 [AXK55798.1]
GH23+CBM50+CBM50 (1): DWF74_29855 [AXK57358.1]
GH32 (1): DWF74_30170 [AXK57418.1]
GH33 (1): DWF74_04640 [AXK52667.1]
GH50 (1): DWF74_22460 [AXK56012.1]
GH73 (1): DWF74_24090 [AXK56314.1]
GH77 (1): DWF74_01550 (MalQ) [AXK52106.1]
GH102 (1): DWF74_13555 [AXK54332.1]
GH103 (2): DWF74_11900 (MltB) [AXK54024.1]; DWF74_11865 [AXK54017.1]
GH166+CE21 (1): DWF74_00495 [AXK51909.1]
GH186 (2): DWF74_18090 [AXK57572.1]; DWF74_21575 [AXK55845.1]
GHnc (2): DWF74_24985 (MltG) [AXK56479.1]; DWF74_11895 [AXK54023.1]
GT2 (12): DWF74_00880 [AXK51976.1]; DWF74_01585 [AXK52113.1]; DWF74_09790 [AXK53634.1]; DWF74_01070 [AXK52013.1]; DWF74_01075 [AXK52014.1]; DWF74_24145 [AXK56324.1]; DWF74_21120 [AXK55756.1]; DWF74_18095 [AXK55185.1]; DWF74_18400 [AXK57575.1]; DWF74_25985 [AXK56661.1]; DWF74_28410 [AXK57090.1]; DWF74_18660 [AXK55294.1]
GT2+GTnc (1): DWF74_24105 [AXK56317.1]
GT4 (7): DWF74_00520 [AXK51914.1]; DWF74_01060 [AXK52011.1]; DWF74_09720 [AXK53620.1]; DWF74_18635 [AXK55289.1]; DWF74_20715 [AXK55680.1]; DWF74_18655 [AXK55293.1]; DWF74_18605 [AXK55283.1]
GT4+GT2 (1): DWF74_25995 [AXK56663.1]
GT5 (1): DWF74_01540 [AXK52104.1]
GT9 (2): DWF74_18600 (WaaC) [AXK55282.1]; DWF74_18595 (WaaF) [AXK55281.1]
GT19 (1): DWF74_21915 [AXK55909.1]
GT28 (1): DWF74_10030 (MurG) [AXK53679.1]
GT30 (1): DWF74_18720 [AXK55305.1]
GT35 (1): DWF74_17970 [AXK55161.1]
GT51 (3): DWF74_13870 [AXK54392.1]; DWF74_10935 (MrcB) [AXK53843.1]; DWF74_18245 [AXK55215.1]
GT83 (2): DWF74_07535 [AXK53199.1]; DWF74_00895 [AXK51979.1]
GT84+GH189+GH94 (1): DWF74_05620 [AXK52848.1]
GT104 (1): DWF74_06535 (EarP) [AXK53012.1]
GT119 (2): DWF74_10035 (FtsW) [AXK53680.1]; DWF74_11905 [AXK54025.1]
GT121 (2): DWF74_18670 [AXK55296.1]; DWF74_01065 [AXK52012.1]
GTnc (3): DWF74_30090 [AXK57404.1]; DWF74_24160 (PseG) [AXK56327.1]; DWF74_25990 [AXK56662.1]
PL5 (1): DWF74_21090 [AXK55752.1]
PL7 (1): DWF74_13495 [AXK54320.1]
CE4 (1): DWF74_07065 (PuuE) [AXK53112.1]
CE9 (1): DWF74_21365 (NagA) [AXK55804.1]
CE11 (1): DWF74_10000 [AXK53673.1]
AA10 (1): DWF74_26285 [AXK56706.1]
AA10+CBM73 (4): DWF74_04290 [AXK52607.1]; DWF74_04275 [AXK52604.1]; DWF74_04285 [AXK52606.1]; DWF74_04280 [AXK52605.1]
CBM32+CBM5 (1): DWF74_11685 [AXK53982.1]
CBM32+CBM5+CBM5 (1): DWF74_11690 [AXK53983.1]
CBM48+GH13 (3): DWF74_01545 (TreZ) [AXK52105.1]; DWF74_01605 [AXK52117.1]; DWF74_01565 (GlgX) [AXK52109.1]
CBM50 (4): DWF74_22000 [AXK55925.1]; DWF74_17500 [AXK55077.1]; DWF74_00400 [AXK57442.1]; DWF74_18855 [AXK55331.1]